MapMan bin: DNA damage response > DNA damage sensing and signalling
Species: Lonicera japonica
Database: MapMan bin assignment (PLAZA 5.0)
Identifier: 14.1
Parent bin: DNA damage response
Child terms with annotated genes: DNA damage response > DNA damage sensing and signalling > DNA double-strand break response kinase (ATM) (1); DNA damage response > DNA damage sensing and signalling > DNA damage response regulator (SOG1) (2); DNA damage response > DNA damage sensing and signalling > DNA damage checkpoint activation (6)

DNA damage response > DNA damage sensing and signalling > DNA double-strand break response kinase (ATM) (1):
Lj9A448G35

DNA damage response > DNA damage sensing and signalling > DNA damage response regulator (SOG1) (2):
Lj3A1020T58, Lj7A600T54

DNA damage response > DNA damage sensing and signalling > DNA damage checkpoint activation (6):
Lj2A480G48, Lj4C682G10, Lj5A175T98, Lj8A305G45, Lj9A144T46, Lj9E498T1
